XMP biosynthesis via de novo pathway in Nocardioides kongjuensis

Class: Purine metabolism. Proteins placed by automatic annotation (unreviewed entries).

Sub-pathway: XMP from IMP
Step 1 of 1: IMP dehydrogenase (EC 1.1.1.205). Genes: guaB (BJ958_005118, A0A852S473)
  IMP + NAD(+) + H2O = XMP + NADH + H(+) [RHEA:11708]
